Organism: Utricularia gibba
Source: MapMan bin assignment (PLAZA 5.0)

Genes assigned to this bin (1):
- unitig_62.g23226

MapMan bin: Cell cycle organisation > mitosis and meiosis > meiotic recombination > meiotic crossover > FANCM-MHF DNA remodeling complex > component MHF2
Identifier: 13.3.5.5.4.3
Parent bin: Cell cycle organisation > mitosis and meiosis > meiotic recombination > meiotic crossover > FANCM-MHF DNA remodeling complex
